Organism: Antarctobacter heliothermus SMS3, genome GCF_002237555.1 (Alphaproteobacteria); 8 of 8 orthologous groups of one pathway present.

- PlsB, Glycerol-3-phosphate O-acyltransferase (COG2937; EC 2.3.1.15): ANTHELSMS3_RS10560 (WP_094034834.1, 447 aa)
  sn-glycerol 3-phosphate + an acyl-CoA = a 1-acyl-sn-glycero-3-phosphate + CoA
- PlsC, 1-acyl-sn-glycerol-3-phosphate acyltransferase (COG0204; EC 2.3.1.51): ANTHELSMS3_RS10405 (WP_198319922.1, 240 aa), ANTHELSMS3_RS15630 (WP_094035680.1, 282 aa), ANTHELSMS3_RS18020 (WP_157733566.1, 257 aa)
  a 1-acyl-sn-glycero-3-phosphate + an acyl-CoA = a 1,2-diacyl-sn-glycero-3-phosphate + CoA
- CdsA, CDP-diglyceride synthetase (COG0575; EC 2.7.7.41): ANTHELSMS3_RS17795 (WP_094036048.1, 262 aa)
  a 1,2-diacyl-sn-glycero-3-phosphate + CTP + H(+) = a CDP-1,2-diacyl-sn-glycerol + diphosphate
- Cls, Phosphatidylserine/phosphatidylglycerophosphate/cardiolipin synthase (COG1502; EC 2.7.8.8): ANTHELSMS3_RS00280 (WP_094033125.1, 491 aa), ANTHELSMS3_RS07935 (WP_094034400.1, 419 aa)
  a CDP-1,2-diacyl-sn-glycerol + L-serine = a 1,2-diacyl-sn-glycero-3-phospho-L-serine + CMP + H(+)
- Psd, Phosphatidylserine decarboxylase (COG0688; EC 4.1.1.65): ANTHELSMS3_RS22465 (WP_094036822.1, 230 aa)
  a 1,2-diacyl-sn-glycero-3-phospho-L-serine + H(+) = a 1,2-diacyl-sn-glycero-3-phosphoethanolamine + CO2
- PgsA, Phosphatidylglycerophosphate synthase (COG0558; EC 2.7.8.5): ANTHELSMS3_RS00435 (WP_094033153.1, 220 aa)
  a CDP-1,2-diacyl-sn-glycerol + sn-glycerol 3-phosphate = a 1,2-diacyl-sn-glycero-3-phospho-(1'-sn-glycero-3'-phosphate) + CMP + H(+)
- PgpA, Phosphatidylglycerophosphatase A (COG1267; EC 3.1.3.27): ANTHELSMS3_RS13740 (WP_094035365.1, 161 aa)
  a 1,2-diacyl-sn-glycero-3-phospho-(1'-sn-glycero-3'-phosphate) + H2O = a 1,2-diacyl-sn-glycero-3-phospho-(1'-sn-glycerol) + phosphate
- PgpB, Membrane-associated phospholipid phosphatase (COG0671; EC 3.1.3.27): ANTHELSMS3_RS09040 (WP_254694890.1, 309 aa), ANTHELSMS3_RS18970 (WP_094036249.1, 408 aa)
  a 1,2-diacyl-sn-glycero-3-phospho-(1'-sn-glycero-3'-phosphate) + H2O = a 1,2-diacyl-sn-glycero-3-phospho-(1'-sn-glycerol) + phosphate

Pathway or system: Phospholipid biosynthesis.
